EMBL GEMs Planococcus maritimus Y42: Methionine Metabolism
Organism: Planococcus maritimus Y42
22 reactions and 18 genes.
The model file names no subsystems; reactions are grouped by the subsystem or pathway that their identifiers have in BiGG, VMH, KEGG or MetaCyc, so a group may be only a fragment of its pathway.

- O2 + 1 2 dihydroxy 3 keto 5 methylthiopentene → Formate + 2-keto-4-methylthiobutyrate in the cytosol. 1 2 dihydroxy 3 keto 5 methylthiopentene dioxygenase  2 keto 4 methylthiobutyrate, encoded by WP_077590460.1.
- Acetyl-CoA + L-Homoserine ⇌ CoA + O Acetyl L homoserine in the cytosol. Homoserine O trans acetylase (EC 2.3.1.31), encoded by WP_077589068.1 or WP_077590289.1.
- Hydrogen sulfide + O Acetyl L homoserine → Acetate + H+ + L-Homocysteine in the cytosol. O acetylhomoserine  thiol  lyase (EC 2.5.1.49), encoded by WP_077590289.1.
- 5-Methyltetrahydrofolate + L-Homocysteine → H+ + L-Methionine + 5,6,7,8-Tetrahydrofolate in the cytosol. Methionine synthase (EC 2.1.1.13), encoded by WP_077588152.1 or WP_077589237.1 or WP_077590649.1 or WP_077591303.1.
- ATP + H2O + L-Methionine → S-Adenosyl-L-methionine + Phosphate + Diphosphate in the cytosol. Methionine adenosyltransferase (EC 2.5.1.6), encoded by WP_077588631.1.
- S-Adenosyl-L-methionine + Cytosine ⇌ S-Adenosyl-L-homocysteine + H+ + 5-Methylcytosine in the cytosol. Cytosine 5 methyltransferase (EC 2.1.1.37), no gene assigned.
- S-Adenosyl-L-homocysteine + H2O → Adenine + S-Ribosyl-L-homocysteine in the cytosol. S-adenosylhomocysteine nucleosidase (EC 3.2.2.9), encoded by WP_077588822.1.
- S-Ribosyl-L-homocysteine → 4,5-dihydroxy-2,3-pentanedione + L-Homocysteine in the cytosol. S-ribosylhomocysteine cleavage enzyme (EC 4.4.1.21), encoded by WP_077590241.1.
- 4,5-dihydroxy-2,3-pentanedione → H2O + 4-hydroxy-5-methyl-3(2H)-furanone in the cytosol. 4,5-dihydroxy-2,3-pentanedione cyclization (spontaneous), spontaneous (no gene).
- 5-Methyltetrahydrofolate + L-Homocysteine → L-Methionine + 5,6,7,8-Tetrahydrofolate in the cytosol. METS (EC 2.1.1.13), encoded by WP_077588152.1 or WP_077591303.1.
- H2O + L-Methionine → 2-Oxobutanoate + Ammonium + Methanethiol in the cytosol. Methionine g lyase (EC 4.4.1.11), encoded by WP_077588673.1.
- Hydrogen peroxide + L-Methionine → H2O + L-Methionine Sulfoxide in the cytosol. Methionine oxidation (spontaneous), spontaneous (no gene).
- L-Methionine Sulfoxide + Reduced thioredoxin → H2O + L-Methionine + Oxidized thioredoxin in the cytosol. L-methionine-S-oxide reductase (EC 1.8.4.14), encoded by WP_077589181.1 or WP_077591043.1 or (WP_077588729.1 and WP_077591043.1).
- Hydrogen peroxide + L-Methionine → H2O + L-methionine-R-sulfoxide in the cytosol. Methionine oxidation 2 (spontaneous), spontaneous (no gene).
- L-methionine-R-sulfoxide + Reduced thioredoxin → H2O + L-Methionine + Oxidized thioredoxin in the cytosol. L-methionine-R-sulfoxide reductase (EC 1.8.4.14), encoded by WP_077589181.1.
- L-Homoserine + Succinyl-CoA → CoA + O-Succinyl-L-homoserine in the cytosol. Homoserine O-succinyltransferase (EC 2.3.1.46), no gene assigned.
- L-Cysteine + O-Succinyl-L-homoserine → L-Cystathionine + H+ + Succinate in the cytosol. O-succinylhomoserine lyase (L-cysteine) (EC 2.5.1.48), encoded by WP_077588287.1 or WP_077590289.1.
- L-Cystathionine + H2O → 2-Oxobutanoate + L-Cysteine + Ammonium in the cytosol. Cystathionine g lyase (EC 4.4.1.1), encoded by WP_077588287.1 or WP_077588673.1.
- L-Cystathionine + H2O → L-Homocysteine + Ammonium + Pyruvate in the cytosol. Cystathionine b-lyase (EC 4.4.1.8), encoded by WP_077588605.1 or WP_077589834.1.
- Hydrogen sulfide + O-Succinyl-L-homoserine → L-Homocysteine + Succinate in the cytosol. O succinylhomoserine lyase  H2S (EC 2.5.1.-, 2.5.1.48), encoded by WP_077588154.1.
- Hydrogen sulfide + O-Succinyl-L-homoserine → H+ + L-Homocysteine + Succinate in the cytosol. O-succinylhomoserine lyase (H2S) (EC 2.5.1.48), encoded by WP_077588287.1 or WP_077590289.1.
- H2O + O-Succinyl-L-homoserine → 2-Oxobutanoate + H+ + Ammonium + Succinate in the cytosol. O succinylhomoserine lyase  elimination   reversible (EC 4.2.99.9), encoded by WP_077588154.1 or WP_077588287.1.

Genes: WP_077588822.1, WP_077590289.1, WP_077588287.1, WP_077588673.1, WP_077588605.1, WP_077589834.1, WP_077590460.1, WP_077589068.1, WP_077588631.1, WP_077588152.1, WP_077589237.1, WP_077590649.1, WP_077591303.1, WP_077589181.1, WP_077591043.1, WP_077588729.1, WP_077590241.1, WP_077588154.1